Organism: Triticum aestivum
Source: MapMan bin assignment (PLAZA 5.0)

Receptor (3):
LOC123042746, LOC123050638, LOC123186573

MapMan bin: Phytohormone action > signalling peptides > NCRP (non-cysteine-rich-peptide) category > PNP-peptide activity
Identifier: 11.10.1.12
Parent bin: Phytohormone action > signalling peptides > NCRP (non-cysteine-rich-peptide) category
Child terms with annotated genes: Phytohormone action > signalling peptides > NCRP (non-cysteine-rich-peptide) category > PNP-peptide activity > PNP peptide receptor (PNP-R) (3)
